# Pentose and glucuronate interconversions - Tigriopus californicus (tidepool copepod)
KEGG pathway tcf00040
Organism: Tigriopus californicus (tidepool copepod) (Eukaryotes > Animals > other Arthropods > Crustaceans)
The steps and any description are KEGG's general ones. This genome's genes are matched to them by orthology.
Only part of this genome's gene assignments is listed here.
Class: Metabolism > Carbohydrate metabolism

## Glucuronate pathway (uronate pathway) (module M00014, complete in this genome)
Step 1: UDP-glucose <=> UDP-glucuronate. UDP-glucose + H2O + 2 NAD+ <=> UDP-glucuronate + 2 NADH + 2 H+ (R00286, EC 1.1.1.22). Catalysed by UDPglucose 6-dehydrogenase: sgl (131889272).
Step 2: UDP-glucuronate <=> beta-D-Glucuronoside. UDP-glucuronate + ROH <=> UDP + beta-D-Glucuronoside (R01383, EC 2.4.1.17). Catalysed by glucuronosyltransferase: 131885600, 131887960, 131890720, 131890885, 131891651, 131891653.
Step 3: beta-D-Glucuronoside => D-Glucuronate. H2O + beta-D-Glucuronoside <=> D-Glucuronate + Alcohol (R01478, EC 3.2.1.31). Catalysed by beta-glucuronidase: 131881722, 131881723, 131886037.
Step 4: D-Glucuronate <=> L-Gulonate. L-Gulonate + NADP+ <=> D-Glucuronate + NADPH + H+ (R01481, EC 1.1.1.2). Catalysed by alcohol dehydrogenase (NADP+): 131880287, 131880716, 131883416, 131890531, 131891602.
Step 5: L-Gulonate <=> 3-Dehydro-L-gulonate. L-Gulonate + NAD+ <=> 3-Dehydro-L-gulonate + NADH + H+ (R02640, EC 1.1.1.45). Catalysed by L-gulonate 3-dehydrogenase: 131881953.
Step 6: 3-Dehydro-L-gulonate <=> L-Xylulose. Reaction R01905.
Step 7: L-Xylulose <=> Xylitol. Xylitol + NADP+ <=> L-Xylulose + NADPH + H+ (R01904, EC 1.1.1.10). Catalysed by L-xylulose reductase: 131886584.
Step 8: Xylitol <=> D-Xylulose. Reaction R01896.
Step 9: D-Xylulose <=> D-Xylulose 5-phosphate. ATP + D-Xylulose <=> ADP + D-Xylulose 5-phosphate (R01639, EC 2.7.1.17). Catalysed by xylulokinase: 131884528.

## Further reactions
D-Glucose 1-phosphate => UDP-glucose. UTP + D-Glucose 1-phosphate <=> Diphosphate + UDP-glucose (R00289, EC 2.7.7.9). Catalysed by UTP--glucose-1-phosphate uridylyltransferase: UGP (131890320).
D-Glucuronate <=> D-Glucuronate 1-phosphate. ATP + D-Glucuronate <=> ADP + D-Glucuronate 1-phosphate (R01476, EC 2.7.1.43). Catalysed by glucuronokinase: 131882019.
D-Xylose => D-Xylonolactone. D-Xylose + NADP+ <=> D-Xylonolactone + NADPH + H+ (R01430, EC 1.1.1.179). Catalysed by dihydrodiol dehydrogenase / D-xylose 1-dehydrogenase (NADP): 131883406, 131883736.
D-Ribulose 5-phosphate <=> D-Xylulose 5-phosphate (R01529, EC 5.1.3.1). Catalysed by ribulose-phosphate 3-epimerase: Rpe (131887686).
D-Ribulose <=> D-Ribulose 5-phosphate. ATP + D-Ribulose <=> ADP + D-Ribulose 5-phosphate (R01526, EC 2.7.1.47). Catalysed by D-ribulokinase: 131879747.

## Modules complete in this genome
Ascorbate biosynthesis, animals, glucose-1P => ascorbate (M00129)
Glucuronate pathway (uronate pathway) (M00014)
